# Mrpl4
Organism: Mus musculus (translated from human by orthology)
Evidence: text mining, prediction, high-throughput screens or automatic expansion of pathway diagrams; not curated as such by hand
Identifier: Q9DCU6
Protein name: Large ribosomal subunit protein uL4m

Text-mined or predicted regulation:
- Transcription factors without a cited paper, each regulates transcription of Mrpl4: Cebpz, Mbd1 [ReMap, DoRothEA confidence D]; Ctcf, Egr1, Ets1, Fos, Hnf4a, Stat1 [PAZAR, DoRothEA confidence D]; E2f1, E2f4 [ARACNe-GTEx, PAZAR, DoRothEA confidence D]; Myc, Nfyb [ENCODE-proximal]